Glycolysis in Gonapodya prolifera JEL478

Class: Carbohydrate degradation. Proteins placed by automatic annotation (unreviewed entries).

Sub-pathway: D-glyceraldehyde 3-phosphate and glycerone phosphate from D-glucose
Step 1 of 4: hexokinase (EC 2.7.1.1). Genes: M427DRAFT_138287 (A0A139A4D3), M427DRAFT_57092 (A0A139ADP5)
  a D-hexose + ATP = a D-hexose 6-phosphate + ADP + H(+) [RHEA:22740]
  D-fructose + ATP = D-fructose 6-phosphate + ADP + H(+) [RHEA:16125]
Step 2 of 4: glucose-6-phosphate isomerase (EC 5.3.1.9). Genes: pgi (M427DRAFT_126068, A0A139A5G4)
  alpha-D-glucose 6-phosphate = beta-D-fructose 6-phosphate [RHEA:11816]
Step 3 of 4: 6-phosphofructokinase (EC 2.7.1.11). Genes: M427DRAFT_64579 (A0A138ZXG6), M427DRAFT_45287 (A0A139ABG4), M427DRAFT_112867 (A0A139ABX9), M427DRAFT_97101 (A0A139AL43)
  beta-D-fructose 6-phosphate + ATP = beta-D-fructose 1,6-bisphosphate + ADP + H(+) [RHEA:16109]
Step 4 of 4: fructose-bisphosphate aldolase (EC 4.1.2.13). Genes: M427DRAFT_60245 (A0A139A4X3), M427DRAFT_154399 (A0A139AI14)
  beta-D-fructose 1,6-bisphosphate = D-glyceraldehyde 3-phosphate + dihydroxyacetone phosphate [RHEA:14729]

Sub-pathway: D-glyceraldehyde 3-phosphate from glycerone phosphate
Step 1 of 1: triose-phosphate isomerase (EC 5.3.1.1). Genes: M427DRAFT_346443 (A0A139AVT6)
  D-glyceraldehyde 3-phosphate = dihydroxyacetone phosphate [RHEA:18585]

Sub-pathway: pyruvate from D-glyceraldehyde 3-phosphate
Step 1 of 5: glyceraldehyde-3-phosphate dehydrogenase (NAD(P)(+)) (phosphorylating) (EC 1.2.1.59). Genes: M427DRAFT_103483 (A0A139A2J3)
  D-glyceraldehyde 3-phosphate + phosphate + NADP(+) = (2R)-3-phospho-glyceroyl phosphate + NADPH + H(+) [RHEA:10296]
Step 1 of 5: glyceraldehyde-3-phosphate dehydrogenase (phosphorylating) (EC 1.2.1.12); glyceraldehyde-3-phosphate dehydrogenase (NAD(P)(+)) (phosphorylating) (EC 1.2.1.59). Genes: M427DRAFT_56018 (A0A139AI77), M427DRAFT_53086 (A0A139ARF4)
  D-glyceraldehyde 3-phosphate + phosphate + NAD(+) = (2R)-3-phospho-glyceroyl phosphate + NADH + H(+) [RHEA:10300]
Step 3 of 5: phosphoglycerate mutase (2,3-diphosphoglycerate-dependent) (EC 5.4.2.11); phosphoglycerate mutase (2,3-diphosphoglycerate-independent) (EC 5.4.2.12). Genes: M427DRAFT_58517 (A0A139A9N7)
  (2R)-2-phosphoglycerate = (2R)-3-phosphoglycerate [RHEA:15901]
Step 4 of 5: phosphopyruvate hydratase (EC 4.2.1.11). Genes: M427DRAFT_122698 (A0A139AIC5)
  (2R)-2-phosphoglycerate = phosphoenolpyruvate + H2O [RHEA:10164]
Step 5 of 5: pyruvate kinase (EC 2.7.1.40). Genes: M427DRAFT_123890 (A0A139ADM3), M427DRAFT_99333 (A0A139ADM9), M427DRAFT_52420 (A0A139ATY6)
  pyruvate + ATP = phosphoenolpyruvate + ADP + H(+) [RHEA:18157]
